Cellular respiration > oxidative phosphorylation > cytochrome c reductase complex
Eucalyptus grandis, MapMan bin assignment (PLAZA 5.0)

Identifier: 2.4.3
Parent bin: Cellular respiration > oxidative phosphorylation
Child terms with annotated genes: Cellular respiration > oxidative phosphorylation > cytochrome c reductase complex > component cytochrome c1 (3); Cellular respiration > oxidative phosphorylation > cytochrome c reductase complex > peptidase component MPP heterodimer (3); Cellular respiration > oxidative phosphorylation > cytochrome c reductase complex > Rieske iron-sulphur component UCR1 (2); Cellular respiration > oxidative phosphorylation > cytochrome c reductase complex > component QCR6 (1); Cellular respiration > oxidative phosphorylation > cytochrome c reductase complex > component QCR7 (2); Cellular respiration > oxidative phosphorylation > cytochrome c reductase complex > component QCR8 (1); Cellular respiration > oxidative phosphorylation > cytochrome c reductase complex > component QCR9 (1)

Cellular respiration > oxidative phosphorylation > cytochrome c reductase complex > component cytochrome c1 (3):
- LOC104422684 (cytochrome c1-2, heme protein, mitochondrial)
- Eucgr.I01668
- LOC104422685 (cytochrome c1-2, heme protein, mitochondrial)

Cellular respiration > oxidative phosphorylation > cytochrome c reductase complex > peptidase component MPP heterodimer (3):
LOC104456044, LOC104438199, LOC104449928

Cellular respiration > oxidative phosphorylation > cytochrome c reductase complex > Rieske iron-sulphur component UCR1 (2):
- LOC104433735 (cytochrome b-c1 complex subunit Rieske-4, mitochondrial)
- LOC104419095 (cytochrome b-c1 complex subunit Rieske-4, mitochondrial)

Cellular respiration > oxidative phosphorylation > cytochrome c reductase complex > component QCR6 (1):
- LOC104419940 (cytochrome b-c1 complex subunit 6)

Cellular respiration > oxidative phosphorylation > cytochrome c reductase complex > component QCR7 (2):
- LOC104437693 (cytochrome b-c1 complex subunit 7-2, mitochondrial)
- LOC104437067 (cytochrome b-c1 complex subunit 7-2, mitochondrial)

Cellular respiration > oxidative phosphorylation > cytochrome c reductase complex > component QCR8 (1):
- Eucgr.G03166

Cellular respiration > oxidative phosphorylation > cytochrome c reductase complex > component QCR9 (1):
LOC120289639
